Organism: Qingshengfaniella alkalisoli. Proteins placed by automatic annotation (unreviewed entries).

Sub-pathway: L-leucine from 3-methyl-2-oxobutanoate
Step 1 of 4: 2-isopropylmalate synthase (EC 2.3.3.13). Genes: leuA (FPZ52_08220, A0A5B8J5K6)
  3-methyl-2-oxobutanoate + acetyl-CoA + H2O = (2S)-2-isopropylmalate + CoA + H(+) [RHEA:21524]
Step 2 of 4: 3-isopropylmalate dehydratase (EC 4.2.1.33). Genes: leuD (FPZ52_16375, A0A5B8IYR6), leuC (FPZ52_16365, A0A5B8JAR6)
  (2R,3S)-3-isopropylmalate = (2S)-2-isopropylmalate [RHEA:32287]
Step 3 of 4: 3-isopropylmalate dehydrogenase (EC 1.1.1.85). Genes: leuB (FPZ52_16385, A0A5B8J0E5)
  (2R,3S)-3-isopropylmalate + NAD(+) = 4-methyl-2-oxopentanoate + CO2 + NADH [RHEA:32271]
Step 4 of 4: branched-chain-amino-acid transaminase (EC 2.6.1.42). Genes: ilvE (FPZ52_10635, A0A5B8IYQ7)
  L-valine + 2-oxoglutarate = 3-methyl-2-oxobutanoate + L-glutamate [RHEA:24813]
  L-isoleucine + 2-oxoglutarate = (S)-3-methyl-2-oxopentanoate + L-glutamate [RHEA:24801]
  L-leucine + 2-oxoglutarate = 4-methyl-2-oxopentanoate + L-glutamate [RHEA:18321]

Pathway: L-leucine biosynthesis (amino-acid biosynthesis) in Qingshengfaniella alkalisoli.
